Lipoprotein biosynthesis (diacylglyceryl transfer) in Alloscardovia theropitheci

Class: Protein modification. Proteins placed by automatic annotation (unreviewed entries).

Member: phosphatidylglycerol--prolipoprotein diacylglyceryl transferase (EC 2.5.1.145). Genes: lgt (EJ419_01500, A0A4R0QYE6)
  L-cysteinyl-[prolipoprotein] + a 1,2-diacyl-sn-glycero-3-phospho-(1'-sn-glycerol) = an S-1,2-diacyl-sn-glyceryl-L-cysteinyl-[prolipoprotein] + sn-glycerol 1-phosphate + H(+) [RHEA:56712]
